CTP biosynthesis via de novo pathway in Methylobacterium nodulans ORS 2060

Class: Pyrimidine metabolism. Proteins placed by automatic annotation (unreviewed entries).

Sub-pathway: UDP from UMP (UMPK route)
Step 1 of 1: UMP kinase (EC 2.7.4.22). Genes: pyrH (Mnod_1538, B8INK4)
  UMP + ATP = UDP + ADP [RHEA:24400]
